Heme O biosynthesis in Brevibacillus fortis

Class: Porphyrin-containing compound metabolism. Proteins placed by automatic annotation (unreviewed entries).

Sub-pathway: heme O from protoheme
Step 1 of 1: heme o synthase (EC 2.5.1.141). Genes: cyoE (C7R93_28425, A0A2P7UI19), ctaB (C7R93_22360, A0A2P7UT02), ctaB (C7R93_02620, A0A2P7VK53)
  heme b + (2E,6E)-farnesyl diphosphate + H2O = Fe(II)-heme o + diphosphate [RHEA:28070]
